Biosynthesis of various antibiotics - Treponema ruminis
KEGG pathway tri00998
Organism: Treponema ruminis (Prokaryotes > Bacteria > Spirochaetota > Treponema)
Projected from a reference pathway through KEGG orthologs, so not all of it need apply to this organism.
Class: Metabolism > Biosynthesis of other secondary metabolites

Reactions:
Anthraniloyl-CoA => 2-Methylquinolin-4-ol. Anthraniloyl-CoA + 2 Malonyl-CoA <=> 2-Methylquinolin-4-ol + 3 CO2 + 3 CoA (R12049, EC 2.3.1.-). Catalysed by acyl carrier protein: acpP (DYE50_05095).
Phosphoenolpyruvate <=> 3-Phosphonopyruvate (R00661, EC 5.4.2.9). Catalysed by phosphoenolpyruvate phosphomutase / 2-hydroxyethylphosphonate cytidylyltransferase: aepX (DYE50_04590).
3-Phosphonopyruvate => Phosphonoacetaldehyde. 3-Phosphonopyruvate <=> Phosphonoacetaldehyde + CO2 (R04053, EC 4.1.1.82). Catalysed by phosphonopyruvate decarboxylase: aepY (DYE50_04585).
2-Hydroxyethylphosphonate => Cytidine 5'-{[hydroxy(2-hydroxyethyl)phosphonoyl]phosphate}. 2-Hydroxyethylphosphonate + CTP <=> Cytidine 5'-{[hydroxy(2-hydroxyethyl)phosphonoyl]phosphate} + Diphosphate (R12498, EC 2.7.7.104). Catalysed by phosphoenolpyruvate phosphomutase / 2-hydroxyethylphosphonate cytidylyltransferase: aepX.
